One subsystem of EMBL GEMs Amycolatopsis benzoatilytica AK 16 65, a genome-scale metabolic model of Amycolatopsis benzoatilytica AK 16 65: 5 reactions and 4 genes.
The model file names no subsystems; reactions are grouped by the subsystem or pathway that their identifiers have in BiGG, VMH, KEGG or MetaCyc, so a group may be only a fragment of its pathway.

reaction | equation | compartment | EC | gene rule | PMID
3-hydroxyacyl-CoA dehydratase (3-hydroxyisobutyryl-CoA) (mitochondria) | H2O + 2-Methylprop-2-enoyl-CoA → (S)-3-Hydroxyisobutyryl-CoA | cytosol | 4.2.1.17 | - | -
2 Methylprop 2 enoyl CoA  2 Methylbut 2 enoyl CoA | H2O + Trans-2-Methylbut-2-enoyl-CoA ⇌ (S)-3-Hydroxy-2-methylbutyryl-CoA | cytosol | 4.2.1.17 | WP_020658208.1 or WP_020661937.1 | -
3 hydroxyacyl CoA dehydrogenase  2 Methylacetoacetyl CoA | NAD+ + (S)-3-Hydroxy-2-methylbutyryl-CoA ⇌ H+ + NADH + 2-Methyl-3-acetoacetyl-CoA | cytosol | 1.1.1.35 | - | -
2-Methylacetyl-CoA thiolase | CoA + 2-Methyl-3-acetoacetyl-CoA → Acetyl-CoA + Propanoyl-CoA | cytosol | 2.3.1.9 | WP_020659529.1 or WP_020664890.1 | -
2-oxoisovalerate dehydrogenase (acylating; 3-methyl-2-oxopentanoate) | (S)-3-Methyl-2-oxopentanoate + CoA + NAD+ → CO2 + NADH + 2-Methylbutanoyl-CoA | cytosol | 1.2.1.25 | - | -

Genes: WP_020658208.1, WP_020661937.1, WP_020659529.1, WP_020664890.1

Subsystem: Valine, leucine and isoleucine degradation